A KEGG organism pathway
Organism: Comamonas thiooxydans (Prokaryotes > Bacteria > Betaproteobacteria > Comamonas)
The steps and any description are KEGG's general ones. This genome's genes are matched to them by orthology.

Reaction sequence 1:
Step 1: L-Glutamate => L-Glutamyl-tRNA(Glu). tRNA(Glu) + L-Glutamate + ATP <=> L-Glutamyl-tRNA(Glu) + Diphosphate + AMP (R05578, EC 6.1.1.17). Catalysed by glutamyl-tRNA synthetase: CtCNB1_1408.
Step 2: L-Glutamyl-tRNA(Glu) => (S)-4-Amino-5-oxopentanoate. L-Glutamyl-tRNA(Glu) + NADPH + H+ <=> (S)-4-Amino-5-oxopentanoate + tRNA(Glu) + NADP+ (R04109, EC 1.2.1.70). Catalysed by glutamyl-tRNA reductase: CtCNB1_0778.
Step 3: (S)-4-Amino-5-oxopentanoate => 5-Aminolevulinate. 5-Aminolevulinate <=> (S)-4-Amino-5-oxopentanoate (R02272, EC 5.4.3.8). Catalysed by glutamate-1-semialdehyde 2,1-aminomutase: CtCNB1_3992.
Step 4: 5-Aminolevulinate => Porphobilinogen. 2 5-Aminolevulinate <=> Porphobilinogen + 2 H2O (R00036, EC 4.2.1.24). Catalysed by porphobilinogen synthase: CtCNB1_0294.
Step 5: Porphobilinogen => Hydroxymethylbilane. 4 Porphobilinogen + H2O <=> Hydroxymethylbilane + 4 Ammonia (R00084, EC 2.5.1.61). Catalysed by hydroxymethylbilane synthase: CtCNB1_3532.
Step 6: Hydroxymethylbilane => Uroporphyrinogen III. Hydroxymethylbilane <=> Uroporphyrinogen III + H2O (R03165, EC 4.2.1.75). Catalysed by uroporphyrinogen-III synthase: CtCNB1_3533.
Step 7: Uroporphyrinogen III => Coproporphyrinogen III. Uroporphyrinogen III <=> Coproporphyrinogen III + 4 CO2 (R03197, EC 4.1.1.37). Catalysed by uroporphyrinogen decarboxylase: CtCNB1_0408.
Step 8: Coproporphyrinogen III => Protoporphyrinogen IX. Coproporphyrinogen III + Oxygen <=> Protoporphyrinogen IX + 2 CO2 + 2 H2O (R03220, EC 1.3.3.3). Catalysed by coproporphyrinogen III oxidase: CtCNB1_2897. Alternatively: Coproporphyrinogen III + 2 S-Adenosyl-L-methionine <=> Protoporphyrinogen IX + 2 CO2 + 2 L-Methionine + 2 5'-Deoxyadenosine (R06895, EC 1.3.98.3). Catalysed by oxygen-independent coproporphyrinogen III oxidase: CtCNB1_1819.
Step 9: Protoporphyrinogen IX => Protoporphyrin. Protoporphyrinogen IX + 3 Acceptor <=> Protoporphyrin + 3 Reduced acceptor (R12605, EC 1.3.99.-). Catalysed by protoporphyrinogen IX oxidase: CtCNB1_0295.
Step 10: Protoporphyrin => Heme. Protoporphyrin + Fe2+ <=> Heme + 2 H+ (R00310, EC 4.98.1.1). Catalysed by protoporphyrin/coproporphyrin ferrochelatase: CtCNB1_1240.

Reaction sequence 2:
Step 1: Uroporphyrinogen III => Precorrin 2. 2 S-Adenosyl-L-methionine + Uroporphyrinogen III <=> 2 S-Adenosyl-L-homocysteine + Precorrin 2 (R03194, EC 2.1.1.107). Catalysed by uroporphyrin-III C-methyltransferase: CtCNB1_0592, CtCNB1_3457; uroporphyrin-III C-methyltransferase: CtCNB1_3534.
Step 2: Precorrin 2 => Precorrin 3A. S-Adenosyl-L-methionine + Precorrin 2 <=> S-Adenosyl-L-homocysteine + Precorrin 3A + H+ (R03948, EC 2.1.1.130). Catalysed by precorrin-2/cobalt-factor-2 C20-methyltransferase: CtCNB1_1876.
Step 3: Precorrin 3A => Precorrin 3B. Precorrin 3A + Oxygen + NADH + H+ <=> Precorrin 3B + NAD+ + H2O (R05217, EC 1.14.13.83). Catalysed by precorrin-3B synthase: CtCNB1_1878.
Step 4: Precorrin 3B => Precorrin 4. S-Adenosyl-L-methionine + Precorrin 3B <=> S-Adenosyl-L-homocysteine + Precorrin 4 (R05180, EC 2.1.1.131). Catalysed by precorrin-3B C17-methyltransferase / cobalt-factor III methyltransferase: CtCNB1_1875.
Step 5: Precorrin 4 => Precorrin 5. S-Adenosyl-L-methionine + Precorrin 4 <=> S-Adenosyl-L-homocysteine + Precorrin 5 (R05181, EC 2.1.1.133). Catalysed by precorrin-4/cobalt-precorrin-4 C11-methyltransferase: CtCNB1_1871.
Step 6: Precorrin 5 => Precorrin 6X. Precorrin 6X + Acetate + S-Adenosyl-L-homocysteine <=> Precorrin 5 + S-Adenosyl-L-methionine + H2O (R05219, EC 2.1.1.152). Catalysed by precorrin-6A synthase: CtCNB1_1870.
Step 7: Precorrin 6X => Precorrin 6Y. Precorrin 6Y + NADP+ <=> Precorrin 6X + NADPH + H+ (R05150, EC 1.3.1.54). Catalysed by precorrin-6A/cobalt-precorrin-6A reductase: CtCNB1_1873.
Step 8: Precorrin 6Y => Precorrin 8X. 2 S-Adenosyl-L-methionine + Precorrin 6Y <=> 2 S-Adenosyl-L-homocysteine + Precorrin 8X + CO2 (R05149, EC 2.1.1.132). Catalysed by precorrin-6B C5,15-methyltransferase / cobalt-precorrin-6B C5,C15-methyltransferase: CtCNB1_1874.
Step 9: Precorrin 8X <=> Hydrogenobyrinate (R05177, EC 5.4.99.61). Catalysed by precorrin-8X/cobalt-precorrin-8 methylmutase: CtCNB1_1877.
Step 10: Hydrogenobyrinate => Hydrogenobyrinate a,c diamide. Hydrogenobyrinate + 2 L-Glutamine + 2 ATP + 2 H2O <=> Hydrogenobyrinate a,c diamide + 2 Orthophosphate + 2 L-Glutamate + 2 ADP (R05224, EC 6.3.5.9). Catalysed by cobyrinic acid a,c-diamide synthase: CtCNB1_1843.
Step 11: Hydrogenobyrinate a,c diamide => Cob(II)yrinate a,c diamide. Hydrogenobyrinate a,c diamide + Cobalt ion + ATP + H2O <=> Cob(II)yrinate a,c diamide + Orthophosphate + ADP + H+ (R05227, EC 6.6.1.2). Catalysed by cobaltochelatase CobN: CtCNB1_1881; cobaltochelatase CobS: CtCNB1_3804; cobaltochelatase CobT: CtCNB1_3803.

Reaction sequence 3:
Step 1: Cob(II)yrinate a,c diamide => Adenosyl cobyrinate a,c diamide. 2 ATP + 2 Cob(II)yrinate a,c diamide + [Reduced NADPH---hemoprotein reductase] <=> 2 Triphosphate + 2 Adenosyl cobyrinate a,c diamide + [Oxidized NADPH---hemoprotein reductase] (R12184, EC 2.5.1.17). Catalysed by cob(I)alamin adenosyltransferase: CtCNB1_0058; cob(I)alamin adenosyltransferase: CtCNB1_1848.
Step 2: Adenosyl cobyrinate a,c diamide => Adenosyl cobyrinate hexaamide. Adenosyl cobyrinate a,c diamide + 4 L-Glutamine + 4 ATP + 4 H2O <=> Adenosyl cobyrinate hexaamide + 4 L-Glutamate + 4 Orthophosphate + 4 ADP (R05225, EC 6.3.5.10). Catalysed by adenosylcobyric acid synthase: CtCNB1_1854.
Step 3: Adenosyl cobyrinate hexaamide => Adenosyl cobinamide. ATP + Adenosyl cobyrinate hexaamide + (R)-1-Aminopropan-2-ol <=> ADP + Orthophosphate + Adenosyl cobinamide (R07302, EC 6.3.1.10). Catalysed by adenosylcobinamide-phosphate synthase: CtCNB1_0902, CtCNB1_1850.
Step 4: Adenosyl cobinamide => Adenosyl cobinamide phosphate. Adenosyl cobinamide + ATP <=> Adenosyl cobinamide phosphate + ADP (R05221, EC 2.7.1.156). Catalysed by adenosylcobinamide kinase / adenosylcobinamide-phosphate guanylyltransferase: CtCNB1_1844. Alternatively: Adenosyl cobinamide + GTP <=> Adenosyl cobinamide phosphate + GDP (R06558, EC 2.7.1.156). Catalysed by adenosylcobinamide kinase / adenosylcobinamide-phosphate guanylyltransferase: CtCNB1_1844.
  Alternative to steps 3-4: Adenosyl cobyrinate hexaamide => Adenosyl cobinamide phosphate. Adenosyl cobyrinate hexaamide + D-1-Aminopropan-2-ol O-phosphate + ATP <=> Adenosyl cobinamide phosphate + ADP + Orthophosphate (R06529, EC 6.3.1.10). Catalysed by adenosylcobinamide-phosphate synthase: CtCNB1_0902, CtCNB1_1850.
Step 5: Adenosyl cobinamide phosphate => Adenosine-GDP-cobinamide. Adenosyl cobinamide phosphate + GTP <=> Adenosine-GDP-cobinamide + Diphosphate (R05222, EC 2.7.7.62). Catalysed by adenosylcobinamide kinase / adenosylcobinamide-phosphate guanylyltransferase: CtCNB1_1844.
Step 6: New starting compound: Dimethylbenzimidazole => N1-(5-Phospho-alpha-D-ribosyl)-5,6-dimethylbenzimidazole. Nicotinate D-ribonucleotide + Dimethylbenzimidazole <=> Nicotinate + N1-(5-Phospho-alpha-D-ribosyl)-5,6-dimethylbenzimidazole + H+ (R04148, EC 2.4.2.21). Catalysed by nicotinate-nucleotide--dimethylbenzimidazole phosphoribosyltransferase: CtCNB1_1856.
Step 7: N1-(5-Phospho-alpha-D-ribosyl)-5,6-dimethylbenzimidazole => alpha-Ribazole. N1-(5-Phospho-alpha-D-ribosyl)-5,6-dimethylbenzimidazole + H2O <=> alpha-Ribazole + Orthophosphate (R04594, EC 3.1.3.73). Catalysed by alpha-ribazole phosphatase: CtCNB1_0636.
Step 8: Adenosine-GDP-cobinamide + alpha-Ribazole => Cobamide coenzyme. Cobamide coenzyme + GMP <=> Adenosine-GDP-cobinamide + alpha-Ribazole (R05223, EC 2.7.8.26). Catalysed by adenosylcobinamide-GDP ribazoletransferase: CtCNB1_0637.

Reaction sequence 4 (genes listed for only part of it):
Step 1: Uroporphyrinogen III => Precorrin 2. Reaction R03194 (CtCNB1_0592, CtCNB1_3457, CtCNB1_3534), as in step 1 of reaction sequence 2.
Step 2: Precorrin 2 => Sirohydrochlorin. Reaction R03947. No gene is listed for this step.
Step 3: Sirohydrochlorin => Cobalt-sirohydrochlorin. Sirohydrochlorin + Cobalt ion <=> Cobalt-sirohydrochlorin + 2 H+ (R05807, EC 4.99.1.3). Catalysed by sirohydrochlorin cobaltochelatase: CtCNB1_2863.
Step 4: Cobalt-sirohydrochlorin => Cobalt-factor III. Cobalt-sirohydrochlorin + S-Adenosyl-L-methionine <=> Cobalt-factor III + S-Adenosyl-L-homocysteine (R05808, EC 2.1.1.151). Catalysed by precorrin-2/cobalt-factor-2 C20-methyltransferase: CtCNB1_1876.
Step 5: Cobalt-factor III => Cobalt-precorrin 4. S-Adenosyl-L-methionine + Cobalt-factor III + Reduced acceptor <=> S-Adenosyl-L-homocysteine + Cobalt-precorrin 4 + Acceptor (R11580, EC 2.1.1.272). Catalysed by precorrin-3B C17-methyltransferase / cobalt-factor III methyltransferase: CtCNB1_1875.
Step 6: Cobalt-precorrin 4 => Cobalt-precorrin 5A. Cobalt-precorrin 4 + S-Adenosyl-L-methionine <=> Cobalt-precorrin 5A + S-Adenosyl-L-homocysteine (R05810, EC 2.1.1.271). Catalysed by precorrin-4/cobalt-precorrin-4 C11-methyltransferase: CtCNB1_1871.
Step 7: Cobalt-precorrin 5A => Cobalt-precorrin 5B. Cobalt-precorrin 5A + H2O <=> Cobalt-precorrin 5B + Acetaldehyde (R07772, EC 3.7.1.12). Catalysed by cobalt-precorrin 5A hydrolase: CtCNB1_1872.
Step 8: Cobalt-precorrin 5B => Cobalt-precorrin 6. Reaction R07773. No gene is listed for this step.
Step 9: Cobalt-precorrin 6 => Cobalt-dihydro-precorrin 6. Cobalt-precorrin 6 + NADH + H+ <=> Cobalt-dihydro-precorrin 6 + NAD+ (R05812, EC 1.3.1.106). Catalysed by precorrin-6A/cobalt-precorrin-6A reductase: CtCNB1_1873.
Step 10: Cobalt-dihydro-precorrin 6 => Cobalt-precorrin 7. Cobalt-dihydro-precorrin 6 + S-Adenosyl-L-methionine <=> Cobalt-precorrin 7 + S-Adenosyl-L-homocysteine + CO2 (R07774, EC 2.1.1.196). Catalysed by precorrin-6B C5,15-methyltransferase / cobalt-precorrin-6B C5,C15-methyltransferase: CtCNB1_1874.
Step 11: Cobalt-precorrin 7 => Cobalt-precorrin 8. Cobalt-precorrin 7 + S-Adenosyl-L-methionine <=> Cobalt-precorrin 8 + S-Adenosyl-L-homocysteine (R07775, EC 2.1.1.289). Catalysed by precorrin-6B C5,15-methyltransferase / cobalt-precorrin-6B C5,C15-methyltransferase: CtCNB1_1874.
Step 12: Cobalt-precorrin 8 <=> Cobyrinate (R05814, EC 5.4.99.60). Catalysed by precorrin-8X/cobalt-precorrin-8 methylmutase: CtCNB1_1877.
Step 13: Cobyrinate => Cob(II)yrinate a,c diamide. Cobyrinate + 2 L-Glutamine + 2 ATP + 2 H2O <=> Cob(II)yrinate a,c diamide + 2 L-Glutamate + 2 ADP + 2 Orthophosphate (R05815, EC 6.3.5.11). Catalysed by cobyrinic acid a,c-diamide synthase: CtCNB1_1843.

Further reactions:
  Coproporphyrin III => Fe-coproporphyrin III. Fe-coproporphyrin III + 2 H+ <=> Coproporphyrin III + Fe2+ (R11329, EC 4.99.1.9). Catalysed by protoporphyrin/coproporphyrin ferrochelatase: CtCNB1_1240.
  Cob(I)yrinate a,c diamide => Adenosyl cobyrinate a,c diamide. Cob(I)yrinate a,c diamide + ATP <=> Adenosyl cobyrinate a,c diamide + Triphosphate (R05220, EC 2.5.1.17). Catalysed by cob(I)alamin adenosyltransferase: CtCNB1_0058; cob(I)alamin adenosyltransferase: CtCNB1_1848.
  Uroporphyrinogen I => Coproporphyrinogen I. Uroporphyrinogen I <=> Coproporphyrinogen I + 4 CO2 (R04972, EC 4.1.1.37). Catalysed by uroporphyrinogen decarboxylase: CtCNB1_0408.
  Protoporphyrin => Magnesium protoporphyrin. ATP + Protoporphyrin + Magnesium cation + H2O <=> ADP + Orthophosphate + Magnesium protoporphyrin + 2 H+ (R03877, EC 6.6.1.1). Catalysed by magnesium chelatase subunit I: CtCNB1_1880.
  Fe2+ => Fe3+. Oxygen + 4 Fe2+ + 4 H+ <=> 4 Fe3+ + 2 H2O (R00078, EC 1.16.3.1). Catalysed by bacterioferritin: CtCNB1_1175, CtCNB1_3371.
  Heme => Heme O. Heme + H2O + trans,trans-Farnesyl diphosphate <=> Heme O + Diphosphate (R07411, EC 2.5.1.141). Catalysed by heme o synthase: CtCNB1_2679, CtCNB1_3933.
  Heme O => Heme A. Heme O + H2O + 2 Acceptor <=> Heme A + 2 Reduced acceptor (R07412, EC 1.17.99.9). Catalysed by heme a synthase: CtCNB1_2678.
  Heme => Biliverdin-IX-delta + Fe2+. Heme + 3 Reduced acceptor + 3 Oxygen <=> Biliverdin-IX-delta + CO + Fe2+ + 3 Acceptor + 3 H2O (R11816, EC 1.14.99.58). Catalysed by heme oxygenase (biliverdin-IX-beta and delta-forming): CtCNB1_2122.
  Heme => Biliverdin-IX-beta + Fe2+. Heme + 3 Reduced acceptor + 3 Oxygen <=> Biliverdin-IX-beta + CO + Fe2+ + 3 Acceptor + 3 H2O (R11817, EC 1.14.99.58). Catalysed by heme oxygenase (biliverdin-IX-beta and delta-forming): CtCNB1_2122.
  Cob(I)alamin => Cobamide coenzyme. ATP + Cob(I)alamin <=> Triphosphate + Cobamide coenzyme (R01492, EC 2.5.1.17). Catalysed by cob(I)alamin adenosyltransferase: CtCNB1_0058; cob(I)alamin adenosyltransferase: CtCNB1_1848.
  Cobinamide => Adenosyl cobinamide. ATP + Cobinamide <=> Triphosphate + Adenosyl cobinamide (R07268, EC 2.5.1.17). Catalysed by cob(I)alamin adenosyltransferase: CtCNB1_0058; cob(I)alamin adenosyltransferase: CtCNB1_1848.

Compounds on the reference map, across all species:
L-Glutamate; Heme; Glycine; L-Threonine; Cobamide coenzyme; 5-Aminolevulinate; Bilirubin; Biliverdin; Cytochrome c; Cob(II)alamin; Siroheme; Cob(I)alamin; Porphobilinogen; Aquacob(III)alamin; Hydroxymethylbilane; Uroporphyrinogen III; Protoporphyrinogen IX; Hemoglobin; Chlorophyllide; Protoporphyrin; Precorrin 2; Uroporphyrin III; 4,5-Dioxopentanoate; Cyanocobalamin; Protochlorophyllide; L-Glutamyl-tRNA(Glu); Transferrin[Fe(II)]2; Dimethylbenzimidazole; Transferrin[Fe(III)]2; (R)-1-Aminopropan-2-ol; Coproporphyrinogen III; Aminoimidazole ribotide; Magnesium protoporphyrin; (S)-4-Amino-5-oxopentanoate; D-1-Aminopropan-2-ol O-phosphate; Magnesium protoporphyrin monomethyl ester; N1-(5-Phospho-alpha-D-ribosyl)-5,6-dimethylbenzimidazole; Chlorophyll a; Chlorophyll b; Uroporphyrinogen I; Uroporphyrin I; Coproporphyrinogen I; Coproporphyrin I; Coproporphyrin III; Precorrin 3A; Cobyrinate; Cobinamide; alpha-Ribazole; Coenzyme F430; Sirohydrochlorin; Apoferritin; Apotransferrin; Oxyhemoglobin; Myoglobin; Cytochrome a; Catalase; Peroxidase; (3Z)-Phycocyanobilin; Bilirubin beta-diglucuronide; L-Urobilinogen; I-Urobilinogen; D-Urobilinogen; L-Urobilin; Urobilin; D-Urobilin; Pheophytin a; Bacteriopheophytin; (3Z)-Phycoerythrobilin; (3Z)-Phytochromobilin; Precorrin 6Y; Precorrin 6X; Hydrogenobyrinate; Precorrin 3B; Precorrin 4; Precorrin 8X; Precorrin 5; Hydrogenobyrinate a,c diamide; Cob(II)yrinate a,c diamide; Cob(I)yrinate a,c diamide; Adenosyl cobyrinate a,c diamide; Adenosyl cobyrinate hexaamide; Adenosyl cobinamide; Adenosyl cobinamide phosphate; Adenosine-GDP-cobinamide; Bacteriochlorophyll a; Bacteriochlorophyll b; Cobalt-sirohydrochlorin; Cobalt-precorrin 4; Cobalt-precorrin 6; Cobalt-dihydro-precorrin 6; Cobalt-precorrin 8; 15,16-Dihydrobiliverdin; 13(1)-Hydroxy-magnesium-protoporphyrin IX 13-monomethyl ester; 13(1)-Oxo-magnesium-protoporphyrin IX 13-monomethyl ester; Divinylprotochlorophyllide; Divinyl chlorophyllide a; Divinylchlorophyll a; Zn-Bacteriochlorophyll a; L-Threonine O-3-phosphate; Fe2+; Fe3+; Heme A; Heme O; Cobalt-precorrin 5A; Cobalt-precorrin 5B; Cobalt-precorrin 7; 7(1)-Hydroxychlorophyllide a; Chlorophyllide b; Cobalt-factor III; Pheophorbide a; Red chlorophyll catabolite; Pyropheophorbide a; Primary fluorescent chlorophyll catabolite; 7(1)-Hydroxychlorophyll a; 3-Vinylbacteriochlorophyllide a; 3-Hydroxyethylbacteriochlorophyllide a; 3-Hydroxyethylchlorophyllide a; Bacteriochlorophyllide a; Bacteriochlorophyllide b; 8-Ethyl-12-methyl-3-vinylbacteriochlorophyllide d; Bacteriochlorophyllide d; Bacteriochlorophyllide c; Bacteriochlorophyll d; Bacteriochlorophyll c; Ferritin; 5-Oxo-delta-bilirubin; Geranylgeranyl bacteriochlorophyllide a; Fe-coproporphyrin III; 8,12-Diethyl-3-vinylbacteriochlorophyllide d; 12-Ethyl-8-propyl-3-vinylbacteriochlorophyllide d; 12-Ethyl-8-isobutyl-3-vinylbacteriochlorophyllide d; 8-Ethyl-12-methylbacteriochlorophyllide d; 8,12-Diethylbacteriochlorophyllide d; 12-Ethyl-8-propylbacteriochlorophyllide d; 12-Ethyl-8-isobutylbacteriochlorophyllide d; Geranylgeranyl bacteriochlorophyllide b; Nickel-sirohydrochlorin; Nickel-sirohydrochlorin a,c-diamide; 15,17(3)-Seco-F430-17(3)-acid; Bacteriochlorophyllide e; Biliverdin-IX-delta; Biliverdin-IX-beta; 5-Hydroxybenzimidazole; 12,18-Didecarboxysiroheme; Dihydro-heme d1; Heme d1; 5-Methoxybenzimidazole; 5-Methoxy-6-methylbenzimidazole

This pathway is Porphyrin metabolism - Comamonas thiooxydans.
KEGG pathway ctt00860
Class: Metabolism > Metabolism of cofactors and vitamins

Porphyrins are a group of chemical compounds with the backbone ring structure consisting of four linked pyrrole units. Metal complexes of porphyrins, as well as those of corrinoids with the one-carbon shorter ring structure, play important biological roles. They include iron-containing heme, magnesium-containing chlorophyll, nickel-containing coenzyme F430 and cobalt-containing cobamide (such as vitamin B12 coenzyme) as shown in this map.

Modules complete in this genome:
  Heme biosynthesis, plants and bacteria, glutamate => heme (M00121)
  Cobalamin biosynthesis, cobyrinate a,c-diamide => cobalamin (M00122)
  Cobalamin biosynthesis, aerobic, uroporphyrinogen III => precorrin 2 => cobyrinate a,c-diamide (M00925)

Related pathways:
  Purine metabolism; Alanine, aspartate and glutamate metabolism; Glycine, serine and threonine metabolism; Riboflavin metabolism
